# Ube2l6
Organism: Rattus norvegicus (translated from human by orthology)
Evidence: text mining, prediction, high-throughput screens or automatic expansion of pathway diagrams; not curated as such by hand
Identifier: Q4V8J2
Protein name: Ubiquitin/ISG15-conjugating enzyme E2 L6

Text-mined or predicted regulation:
1. Transcription factors without a cited paper, each regulates transcription of Ube2l6: A0A8I5ZMQ8 [ENCODE-proximal, PAZAR, DoRothEA confidence D]; Egr1 [PAZAR, DoRothEA confidence D]; F7EYG9 [ARACNe-GTEx, ENCODE-proximal, ReMap, DoRothEA confidence C]; Irf1, Irf2 [ARACNe-GTEx, ReMap, DoRothEA confidence C]; Rad21 [ENCODE-proximal]